Organism: Desulfosporosinus meridiei DSM 13257. Proteins placed by automatic annotation (unreviewed entries).

Sub-pathway: dimethylallyl diphosphate from (2E)-4-hydroxy-3-methylbutenyl diphosphate
Step 1 of 1: 4-hydroxy-3-methylbut-2-enyl diphosphate reductase (EC 1.17.7.4). Genes: ispH (Desmer_1120, J7IMW6)
  isopentenyl diphosphate + 2 oxidized [2Fe-2S]-[ferredoxin] + H2O = (2E)-4-hydroxy-3-methylbut-2-enyl diphosphate + 2 reduced [2Fe-2S]-[ferredoxin] + 2 H(+) [RHEA:24488]
  dimethylallyl diphosphate + 2 oxidized [2Fe-2S]-[ferredoxin] + H2O = (2E)-4-hydroxy-3-methylbut-2-enyl diphosphate + 2 reduced [2Fe-2S]-[ferredoxin] + 2 H(+) [RHEA:24825]

Pathway: dimethylallyl diphosphate biosynthesis (isoprenoid biosynthesis) in Desulfosporosinus meridiei DSM 13257.
